ADP-L-glycero-beta-D-manno-heptose biosynthesis in Roseospira visakhapatnamensis

Class: Nucleotide-sugar biosynthesis. Proteins placed by automatic annotation (unreviewed entries).

Sub-pathway: ADP-L-glycero-beta-D-manno-heptose from D-glycero-beta-D-manno-heptose 7-phosphate
Step 1 of 4: D-glycero-beta-D-manno-heptose-7-phosphate kinase (EC 2.7.1.167); D-glycero-beta-D-manno-heptose 1-phosphate adenylyltransferase (EC 2.7.7.70). Genes: hldE (GGD89_002924, A0A7W6RG63)
  D-glycero-beta-D-manno-heptose 7-phosphate + ATP = D-glycero-beta-D-manno-heptose 1,7-bisphosphate + ADP + H(+) [RHEA:27473]
  D-glycero-beta-D-manno-heptose 1-phosphate + ATP + H(+) = ADP-D-glycero-beta-D-manno-heptose + diphosphate [RHEA:27465]
Step 4 of 4: ADP-glyceromanno-heptose 6-epimerase (EC 5.1.3.20). Genes: hldD (GGD89_002284, A0A7W6RE45)
  ADP-D-glycero-beta-D-manno-heptose = ADP-L-glycero-beta-D-manno-heptose [RHEA:17577]
